A KEGG organism pathway
Organism: Acinetobacter towneri (Prokaryotes > Bacteria > other Gammaproteobacteria > Acinetobacter)
Derived from the reference map by orthology, which does not show that the pathway is active here.

## Reaction sequence 1 (genes listed for only part of it)
Step 1: L-Aspartate => Iminoaspartate. L-Aspartate + Oxygen <=> Iminoaspartate + Hydrogen peroxide (R00481, EC 1.4.3.16). Catalysed by L-aspartate oxidase: nadB (J4G44_06910).
Step 2: Iminoaspartate => Quinolinate. Quinolinate + 2 H2O + Orthophosphate <=> Iminoaspartate + Glycerone phosphate (R04292, EC 2.5.1.72). Catalysed by quinolinate synthase: nadA (J4G44_04990).
Step 3: Quinolinate => Nicotinate D-ribonucleotide. Nicotinate D-ribonucleotide + Diphosphate + CO2 <=> Quinolinate + 5-Phospho-alpha-D-ribose 1-diphosphate (R03348, EC 2.4.2.19). Catalysed by nicotinate-nucleotide pyrophosphorylase (carboxylating): J4G44_02285.
Step 4: Nicotinate D-ribonucleotide <=> Deamino-NAD+. Reaction R03005. No gene is listed for this step.
Step 5: Deamino-NAD+ => NAD+. ATP + Deamino-NAD+ + L-Glutamine + H2O <=> AMP + Diphosphate + NAD+ + L-Glutamate (R00257, EC 6.3.5.1). Catalysed by NAD+ synthase (glutamine-hydrolysing): J4G44_05875.

## Further reactions
* Nicotinate D-ribonucleotide <=> Nicotinate. Nicotinate D-ribonucleotide + Diphosphate + ADP + Orthophosphate <=> Nicotinate + 5-Phospho-alpha-D-ribose 1-diphosphate + ATP + H2O + H+ (R01724, EC 6.3.4.21). Catalysed by nicotinate phosphoribosyltransferase: pncB (J4G44_02140).
* Nicotinate D-ribonucleotide => Nicotinate D-ribonucleoside. Nicotinate D-ribonucleotide + H2O <=> Nicotinate D-ribonucleoside + Orthophosphate (R03346, EC 3.1.3.5). Catalysed by 5'/3'-nucleotidase: surE (J4G44_07145).
* Deamino-NAD+ => Nicotinate D-ribonucleotide. Deamino-NAD+ + H2O <=> AMP + Nicotinate D-ribonucleotide (R03004, EC 3.6.1.22, 3.6.1.9). Catalysed by NAD+ diphosphatase: nudC (J4G44_10950); nucleoside triphosphate diphosphatase: mazG (J4G44_00015).
* Nicotinamide => Nicotinate. Nicotinamide + H2O <=> Nicotinate + Ammonia (R01268, EC 3.5.1.19). Catalysed by nicotinamidase/pyrazinamidase: pncA (J4G44_02180).
* NAD+ => Nicotinamide D-ribonucleotide. NAD+ + H2O <=> AMP + Nicotinamide D-ribonucleotide (R00103, EC 3.6.1.22, 3.6.1.9). Catalysed by NAD+ diphosphatase: nudC; nucleoside triphosphate diphosphatase: mazG.
* NAD+ => NADP+. ATP + NAD+ <=> ADP + NADP+ (R00104, EC 2.7.1.23). Catalysed by NAD+ kinase: J4G44_10230.
* NAD+ <=> NADP+. NADPH + NAD+ <=> NADP+ + NADH (R00112, EC 1.6.1.1). Catalysed by NAD(P) transhydrogenase: sthA (J4G44_10750).
* NAD+ => Nicotinamide. NAD+ + Histone N6-acetyl-L-lysine + H2O <=> Nicotinamide + Histone-L-lysine + O-Acetyl-ADP-ribose + H+ (R10633, EC 2.3.1.286). Catalysed by NAD-dependent protein deacetylase/lipoamidase: J4G44_09370.
* NAD+ => Nicotinamide. NAD+ + Protein N6-acetyl-L-lysine + H2O <=> Nicotinamide + Protein lysine + O-Acetyl-ADP-ribose + H+ (R10634, EC 2.3.1.286). Catalysed by NAD-dependent protein deacetylase/lipoamidase: J4G44_09370.
* NAD+ <=> NADP+. NADPH + NAD+ + H+ <=> NADP+ + NADH + H+ (R13176, EC 7.1.1.1). Catalysed by proton-translocating NAD(P)+ transhydrogenase subunit alpha: J4G44_00485, J4G44_00490; proton-translocating NAD(P)+ transhydrogenase subunit beta: J4G44_00480.
* Nicotinamide D-ribonucleotide => Nicotinate D-ribonucleotide. Nicotinamide D-ribonucleotide + H2O <=> Nicotinate D-ribonucleotide + Ammonia (R02322, EC 3.5.1.42). Catalysed by nicotinamide-nucleotide amidase: J4G44_09070.
* Nicotinamide D-ribonucleotide => Nicotinamide-beta-riboside. Nicotinamide D-ribonucleotide + H2O <=> Nicotinamide-beta-riboside + Orthophosphate (R02323, EC 3.1.3.5). Catalysed by 5'/3'-nucleotidase: surE.

This pathway is Nicotinate and nicotinamide metabolism - Acinetobacter towneri.
KEGG pathway atg00760
Class: Metabolism > Metabolism of cofactors and vitamins
